Organism: Silvimonas terrae. Proteins placed by automatic annotation (unreviewed entries).

Member: dTDP-4-dehydrorhamnose 3,5-epimerase (EC 5.1.3.13). Genes: HNQ50_003192 (A0A840RJW5)
  dTDP-4-dehydro-6-deoxy-alpha-D-glucose = dTDP-4-dehydro-beta-L-rhamnose [RHEA:16969]
Member: dTDP-4-dehydrorhamnose reductase (EC 1.1.1.133). Genes: HNQ50_003190 (A0A840RFV3)
  dTDP-beta-L-rhamnose + NADP(+) = dTDP-4-dehydro-beta-L-rhamnose + NADPH + H(+) [RHEA:21796]

Pathway: dTDP-L-rhamnose biosynthesis (carbohydrate biosynthesis) in Silvimonas terrae.
